KBase model GCF_000147335.1: Amino sugar and nucleotide sugar metabolism
Organism: Gloeothece verrucosa PCC 7822
13 reactions and 16 genes.
The model file names no subsystems; reactions are grouped by the subsystem or pathway that their identifiers have in BiGG, VMH, KEGG or MetaCyc, so a group may be only a fragment of its pathway.

1. N-Acetyl-D-glucosamine-6-phosphate amidohydrolase (rxn01484_c0), EC 3.5.1.25
   H2O + N-Acetyl-D-glucosamine 6-phosphate ⇌ Acetate + D-Glucosamine phosphate  (cytosol)
   Genes: CYAN7822_RS15290

2. D-glucosamine-6-phosphate aminohydrolase (ketol isomerizing) (rxn00552_c0), EC 3.5.99.6
   H2O + D-Glucosamine phosphate → NH3 + D-fructose-6-phosphate  (cytosol)
   Genes: CYAN7822_RS09945

3. D-Glucosamine 1-phosphate 1,6-phosphomutase (rxn01485_c0), EC 5.4.2.10
   D-Glucosamine1-phosphate ⇌ D-Glucosamine phosphate  (cytosol)
   Genes: CYAN7822_RS17235 and CYAN7822_RS14955

4. N-Acetyl-D-glucosamine 6-phosphate 2-epimerase (rxn01506_c0), EC 5.1.3.9
   N-Acetyl-D-glucosamine 6-phosphate ⇌ N-Acetylmannosamine 6-phosphate  (cytosol)
   Genes: CYAN7822_RS26770

5. UDP-6-sulfo-6-deoxyglucose sulfohydrolase (rxn04027_c0), EC 3.13.1.1
   UDP-glucose + Sulfite ⇌ H2O + UDP-6-sulfoquinovose  (cytosol)
   Genes: CYAN7822_RS18695

6. UDP-N-acetylmuramate:NADP+ oxidoreductase (rxn02285_c0), EC 1.1.1.158, 1.3.1.98
   NADP + UDP-MurNAc ⇌ NADPH + H+ + UDP-N-acetylglucosamine enolpyruvate  (cytosol)
   Genes: CYAN7822_RS22710

7. Phosphoenolpyruvate:UDP-N-acetyl-D-glucosamine 1-carboxyvinyl-transferase (rxn00461_c0), EC 2.5.1.7
   UDP-N-acetylglucosamine + Phosphoenolpyruvate ⇌ Phosphate + UDP-N-acetylglucosamine enolpyruvate  (cytosol)
   Genes: CYAN7822_RS05315

8. chitobiose N-acetylglucosaminohydrolase (rxn00016_c0), EC 3.2.1.52
   H2O + Chitobiose → 2 N-Acetyl-D-glucosamine  (cytosol)
   Genes: CYAN7822_RS03530

9. Acetyl-CoA:D-glucosamine-1-phosphate N-acetyltransferase (rxn03638_c0), EC 2.3.1.157
   Acetyl-CoA + D-Glucosamine1-phosphate → CoA + H+ + N-Acetyl-D-glucosamine1-phosphate  (cytosol)
   Genes: CYAN7822_RS27960 and CYAN7822_RS19520

10. UTP:N-acetyl-alpha-D-glucosamine-1-phosphate uridylyltransferase (rxn00293_c0), EC 2.7.7.23
   UTP + N-Acetyl-D-glucosamine1-phosphate ⇌ PPi + UDP-N-acetylglucosamine  (cytosol)
   Genes: CYAN7822_RS27960 and CYAN7822_RS19520

11. UDP-N-acetyl-D-glucosamine 2-epimerase (rxn00292_c0), EC 3.2.1.183, 5.1.3.14
   H2O + UDP-N-acetylglucosamine → UDP + N-Acetyl-D-mannosamine  (cytosol)
   Genes: CYAN7822_RS00050

12. UDP-N-acetyl-D-glucosamine 4-epimerase (rxn00295_c0), EC 5.1.3.2, 5.1.3.7
   UDP-N-acetylglucosamine ⇌ UDP-N-acetyl-D-galactosamine  (cytosol)
   Genes: CYAN7822_RS27980 and CYAN7822_RS15825 and CYAN7822_RS32760 and CYAN7822_RS19510

13. UDP-N-acetyl-D-glucosamine 2-epimerase (rxn00297_c0), EC 5.1.3.14
   UDP-N-acetylglucosamine ⇌ UDP-N-acetyl-D-mannosamine  (cytosol)
   Genes: CYAN7822_RS00050

Genes: CYAN7822_RS00050, CYAN7822_RS27980, CYAN7822_RS15825, CYAN7822_RS32760, CYAN7822_RS19510, CYAN7822_RS15290, CYAN7822_RS09945, CYAN7822_RS26770, CYAN7822_RS18695, CYAN7822_RS22710, CYAN7822_RS05315, CYAN7822_RS03530, CYAN7822_RS27960, CYAN7822_RS19520, CYAN7822_RS17235, CYAN7822_RS14955